Organism: Microbacterium kyungheense. Proteins placed by automatic annotation (unreviewed entries).

Sub-pathway: phenylpyruvate from prephenate
Step 1 of 1: prephenate dehydratase (EC 4.2.1.51). Genes: FB391_2680 (A0A543EUG7)
  prephenate + H(+) = 3-phenylpyruvate + CO2 + H2O [RHEA:21648]

Pathway: L-phenylalanine biosynthesis (amino-acid biosynthesis) in Microbacterium kyungheense.
